# Thiamine metabolism - Pseudomonas izuensis
KEGG pathway piz00730
Organism: Pseudomonas izuensis (Prokaryotes > Bacteria > other Gammaproteobacteria > Pseudomonas)
Genes are placed on KEGG's reference pathway by orthology. The organism may not use every step.
Class: Metabolism > Metabolism of cofactors and vitamins

Thiamine biosynthesis, prokaryotes, AIR (+ DXP/glycine) => TMP/TPP (module M00895, partly present)
1. Sulfur-carrier protein => Adenylyl-[sulfur-carrier protein]. Reaction R07459. No gene is listed for this step.
2. Adenylyl-[sulfur-carrier protein] => Thiocarboxy-[sulfur-carrier protein]. [Enzyme]-S-sulfanylcysteine + Adenylyl-[sulfur-carrier protein] + Reduced acceptor <=> AMP + Thiocarboxy-[sulfur-carrier protein] + [Enzyme]-cysteine + Acceptor (R07461, EC 2.8.1.4). Catalysed by tRNA uracil 4-sulfurtransferase: thiI (LAB08_R03090).
3. New starting compound: Glycine => Iminoglycine. Glycine + Oxygen <=> Iminoglycine + Hydrogen peroxide (R07463, EC 1.4.3.19). Catalysed by glycine oxidase: thiO (LAB08_R52520).
4. 1-Deoxy-D-xylulose 5-phosphate + Iminoglycine + Thiocarboxy-[sulfur-carrier protein] => 2-[(2R,5Z)-2-Carboxy-4-methylthiazol-5(2H)-ylidene]ethyl phosphate. 1-Deoxy-D-xylulose 5-phosphate + Iminoglycine + Thiocarboxy-[sulfur-carrier protein] <=> 2-[(2R,5Z)-2-Carboxy-4-methylthiazol-5(2H)-ylidene]ethyl phosphate + Sulfur-carrier protein + 2 H2O (R10247, EC 2.8.1.10). Catalysed by thiazole synthase: LAB08_R57200.
5. 2-[(2R,5Z)-2-Carboxy-4-methylthiazol-5(2H)-ylidene]ethyl phosphate => 2-(2-Carboxy-4-methylthiazol-5-yl)ethyl phosphate. Reaction R09977. No gene is listed for this step.
6. New starting compound: Aminoimidazole ribotide => 4-Amino-2-methyl-5-(phosphooxymethyl)pyrimidine. Aminoimidazole ribotide + S-Adenosyl-L-methionine <=> 4-Amino-2-methyl-5-(phosphooxymethyl)pyrimidine + 5'-Deoxyadenosine + L-Methionine + Formate + CO (R03472, EC 4.1.99.17). Catalysed by phosphomethylpyrimidine synthase: thiC (LAB08_R04510).
7. 4-Amino-2-methyl-5-(phosphooxymethyl)pyrimidine => 4-Amino-5-hydroxymethyl-2-methylpyrimidine diphosphate. ATP + 4-Amino-2-methyl-5-(phosphooxymethyl)pyrimidine <=> ADP + 4-Amino-5-hydroxymethyl-2-methylpyrimidine diphosphate (R04509, EC 2.7.4.7). Catalysed by hydroxymethylpyrimidine/phosphomethylpyrimidine kinase: LAB08_R53510.
8. 4-Amino-5-hydroxymethyl-2-methylpyrimidine diphosphate + 2-(2-Carboxy-4-methylthiazol-5-yl)ethyl phosphate => Thiamin monophosphate. 4-Amino-5-hydroxymethyl-2-methylpyrimidine diphosphate + 2-(2-Carboxy-4-methylthiazol-5-yl)ethyl phosphate <=> Thiamin monophosphate + Diphosphate + CO2 (R10712, EC 2.5.1.3). Catalysed by thiamine-phosphate pyrophosphorylase: LAB08_R53520.
9. Thiamin monophosphate => Thiamin diphosphate. ATP + Thiamin monophosphate <=> ADP + Thiamin diphosphate (R00617, EC 2.7.4.16). Catalysed by thiamine-monophosphate kinase: thiL (LAB08_R54170).

Thiamine salvage pathway, HMP/HET => TMP (module M00899, partly present)
1. 5-(2-Hydroxyethyl)-4-methylthiazole => 4-Methyl-5-(2-phosphooxyethyl)thiazole. Reaction R04448. No gene is listed for this step.
2. New starting compound: 4-Amino-5-hydroxymethyl-2-methylpyrimidine => 4-Amino-2-methyl-5-(phosphooxymethyl)pyrimidine. ATP + 4-Amino-5-hydroxymethyl-2-methylpyrimidine <=> ADP + 4-Amino-2-methyl-5-(phosphooxymethyl)pyrimidine (R03471, EC 2.7.1.49). Catalysed by hydroxymethylpyrimidine/phosphomethylpyrimidine kinase: LAB08_R53510.
3. 4-Amino-2-methyl-5-(phosphooxymethyl)pyrimidine => 4-Amino-5-hydroxymethyl-2-methylpyrimidine diphosphate. Reaction R04509 (LAB08_R53510), as in step 7 of module M00895.
4. 4-Amino-5-hydroxymethyl-2-methylpyrimidine diphosphate + 4-Methyl-5-(2-phosphooxyethyl)thiazole => Thiamin monophosphate. 4-Amino-5-hydroxymethyl-2-methylpyrimidine diphosphate + 4-Methyl-5-(2-phosphooxyethyl)thiazole <=> Diphosphate + Thiamin monophosphate (R03223, EC 2.5.1.3). Catalysed by thiamine-phosphate pyrophosphorylase: LAB08_R53520.

Further reactions
  Thiamin monophosphate => Thiamine. Thiamin monophosphate + H2O <=> Thiamine + Orthophosphate (R02135, EC 3.1.3.100). Catalysed by ribosome biogenesis GTPase / thiamine phosphate phosphatase: rsgA (LAB08_R04700).
  Thiamin diphosphate => Thiamin monophosphate. Thiamin diphosphate + H2O <=> Thiamin monophosphate + Orthophosphate (R00615, EC 3.6.1.-). Catalysed by ribosome biogenesis GTPase / thiamine phosphate phosphatase: rsgA.
  Thiamin diphosphate => Thiamin triphosphate. Thiamin diphosphate + ADP <=> Thiamin triphosphate + AMP (R11319, EC 2.7.4.3). Catalysed by adenylate kinase: adk (LAB08_R10560).
  D-Glyceraldehyde 3-phosphate + Pyruvate => 1-Deoxy-D-xylulose 5-phosphate. Pyruvate + D-Glyceraldehyde 3-phosphate <=> 1-Deoxy-D-xylulose 5-phosphate + CO2 (R05636, EC 2.2.1.7). Catalysed by 1-deoxy-D-xylulose-5-phosphate synthase: dxs (LAB08_R54100).
  [Enzyme]-cysteine + L-Cysteine => [Enzyme]-S-sulfanylcysteine. [Enzyme]-cysteine + L-Cysteine <=> [Enzyme]-S-sulfanylcysteine + L-Alanine (R07460, EC 2.8.1.7). Catalysed by cysteine desulfurase: LAB08_R09190, LAB08_R42650.

Compounds on the reference map, across all species
NAD+; Pyridoxal phosphate; Pyruvate; Glycine; Thiamin diphosphate; L-Tyrosine; L-Cysteine; D-Glyceraldehyde 3-phosphate; Thiamine; Thiamin monophosphate; 4-Amino-5-hydroxymethyl-2-methylpyrimidine; Thiamine acetic acid; Thiamin triphosphate; Aminoimidazole ribotide; 5-(2-Hydroxyethyl)-4-methylthiazole; 4-Methyl-5-(2-phosphooxyethyl)thiazole; 4-Amino-2-methyl-5-(phosphooxymethyl)pyrimidine; 4-Amino-5-hydroxymethyl-2-methylpyrimidine diphosphate; Thiamine aldehyde; 1-Deoxy-D-xylulose 5-phosphate; Iminoglycine; Sulfur-carrier protein; [Enzyme]-cysteine; [Enzyme]-S-sulfanylcysteine; Adenylyl-[sulfur-carrier protein]; Thiocarboxy-[sulfur-carrier protein]; N-Formyl-4-amino-5-aminomethyl-2-methylpyrimidine; 2-[(2R,5Z)-2-Carboxy-4-methylthiazol-5(2H)-ylidene]ethyl phosphate; 2-(2-Carboxy-4-methylthiazol-5-yl)ethyl phosphate; 4-Amino-5-aminomethyl-2-methylpyrimidine; ADP-5-ethyl-4-methylthiazole-2-carboxylate

Related pathways
  Glycolysis / Gluconeogenesis; Purine metabolism; Glycine, serine and threonine metabolism; Cysteine and methionine metabolism; Phenylalanine, tyrosine and tryptophan biosynthesis; Vitamin B6 metabolism
